Organism: Thiocapsa rosea. Proteins placed by automatic annotation (unreviewed entries).

Sub-pathway: phosphatidylethanolamine from CDP-diacylglycerol
Step 2 of 2: phosphatidylserine decarboxylase (EC 4.1.1.65). Genes: psd (BDD21_0576, A0A495V1Q2)
  a 1,2-diacyl-sn-glycero-3-phospho-L-serine + H(+) = a 1,2-diacyl-sn-glycero-3-phosphoethanolamine + CO2 [RHEA:20828]

Pathway: phosphatidylethanolamine biosynthesis (phospholipid metabolism) in Thiocapsa rosea.
